# Cellular respiration > oxidative phosphorylation > NADH dehydrogenase complex > non-core modules > beta subcomplex > component NDUFB3

Organism: Anthoceros agrestis
Source: MapMan bin assignment (PLAZA 5.0)

Genes assigned to this bin (2):
- AagrBONN_evm.TU.Sc2ySwM_117.3378
- AagrBONN_evm.TU.Sc2ySwM_369.408

Identifier: 2.4.1.4.2.3
Parent bin: Cellular respiration > oxidative phosphorylation > NADH dehydrogenase complex > non-core modules > beta subcomplex
